Fatty acid and lipid metabolism

Organism: Synechocystis sp. PCC 6803
Source: Plant Reactome R-SPC-3906998; GO: lipid metabolic process (GO:0006629)

Inferred computationally, by protein orthology, from the curated rice pathway; names of forms and residue numbers follow that pathway's proteins.

Parent pathway: Metabolism and regulation
Contains the pathways:
- Cholesterol biosynthesis I
- Cholesterol biosynthesis II (via 24,25-dihydrolanosterol)
- Cholesterol biosynthesis III (via desmosterol)
- Glycolipid desaturation
- Lipid-A-precursor biosynthesis
- Cardiolipin biosynthesis
- Phospholipid biosynthesis I
- Sphingolipid metabolism

Genes (sub-pathways included) (10): bioF, desA, desB, gpsA, lpxB, pgsA, sll0513, sll1510, sll1848, vte5